Regulon: Kaladp0011s0049 targets
Species: Kalanchoe laxiflora
Database: PlantRegMap
Method: promoter scan with the factor's binding motif, no further support

Genes with the motif in their promoter (342):
Kaladp0048s0010, Kaladp0080s0015, Kaladp0926s0006, Kaladp0093s0095, Kaladp0067s0009, Kaladp0062s0229, Kaladp0032s0317, Kaladp0867s0004, Kaladp0095s0086, Kaladp0102s0147, Kaladp0002s0043, Kaladp0072s0020, Kaladp0996s0012, Kaladp0058s0073, Kaladp0733s0003, Kaladp0043s0076, Kaladp0674s0009, Kaladp0095s0271, Kaladp0674s0032, Kaladp0375s0017, Kaladp0089s0136, Kaladp0040s0387, Kaladp0072s0003, Kaladp0092s0009, Kaladp0048s0098,
Kaladp0057s0114, Kaladp0046s0331, Kaladp0011s0255, Kaladp0068s0129, Kaladp0033s0271, Kaladp0026s0168, Kaladp0048s0487, Kaladp0055s0456, Kaladp0018s0019, Kaladp0047s0123, Kaladp0011s0618, Kaladp0039s0430, Kaladp0100s0002, Kaladp0093s0003, Kaladp0011s0565, Kaladp0015s0069, Kaladp0058s0043, Kaladp0085s0131, Kaladp0053s0660, Kaladp0036s0141, Kaladp0002s0106, Kaladp0101s0159, Kaladp0042s0087, Kaladp0081s0108, Kaladp0071s0229,
Kaladp0008s0776, Kaladp0016s0329, Kaladp0059s0354, Kaladp0053s0153, Kaladp0101s0213, Kaladp0733s0002, Kaladp0008s0098, Kaladp0031s0144, Kaladp0040s0331, Kaladp0040s0201, Kaladp0033s0059, Kaladp0030s0133, Kaladp0008s0729, Kaladp0496s0015, Kaladp0024s0791, Kaladp0031s0143, Kaladp0028s0077, Kaladp0062s0051, Kaladp0011s0018, Kaladp0011s0079, Kaladp0068s0223, Kaladp0092s0012, Kaladp0012s0008, Kaladp0076s0010, Kaladp0008s0876,
Kaladp0092s0089, Kaladp0011s0975, Kaladp0040s0282, Kaladp0024s0870, Kaladp0048s0052, Kaladp0046s0018, Kaladp0040s0131, Kaladp0058s0297, Kaladp0630s0037, Kaladp0102s0143, Kaladp0053s0536, Kaladp0011s0078, Kaladp0053s0417, Kaladp0433s0002, Kaladp0024s0493, Kaladp0051s0098, Kaladp0070s0077, Kaladp0099s0056, Kaladp0427s0003, Kaladp0008s0468, Kaladp0002s0107, Kaladp0001s0115, Kaladp0015s0141, Kaladp0021s0072, Kaladp0021s0015,
Kaladp0058s0424, Kaladp0008s0046, Kaladp0192s0008, Kaladp0072s0094, Kaladp0048s0017, Kaladp0005s0013, Kaladp0053s0651, Kaladp0011s0116, Kaladp0008s0807, Kaladp0008s0730, Kaladp0015s0015, Kaladp0011s0576, Kaladp0071s0100, Kaladp0008s0775, Kaladp0039s0103, Kaladp0081s0130, Kaladp0520s0013, Kaladp0058s0232, Kaladp0083s0089, Kaladp0024s0529, Kaladp0046s0038, Kaladp0037s0451, Kaladp0057s0017, Kaladp0011s0288, Kaladp0061s0175,
Kaladp0011s0687, Kaladp0061s0083, Kaladp0067s0218, Kaladp0001s0128, Kaladp0039s0415, Kaladp0038s0072, Kaladp0671s0009, Kaladp0131s0033, Kaladp0001s0284, Kaladp0822s0010, Kaladp0099s0078, Kaladp1054s0002, Kaladp0081s0370, Kaladp0053s0073, Kaladp0043s0270, Kaladp0018s0217, Kaladp0840s0010, Kaladp0059s0254, Kaladp0095s0459, Kaladp0071s0178, Kaladp0016s0188, Kaladp0016s0395, Kaladp0048s0668, Kaladp0085s0034, Kaladp0060s0357,
Kaladp0734s0004, Kaladp0015s0008, Kaladp0001s0057, Kaladp0747s0011, Kaladp0054s0075, Kaladp0058s0166, Kaladp0015s0114, Kaladp0055s0035, Kaladp0024s0369, Kaladp0098s0040, Kaladp0040s0330, Kaladp0048s0043, Kaladp0060s0341, Kaladp0102s0165, Kaladp0101s0102, Kaladp0102s0058, Kaladp0095s0150, Kaladp0060s0098, Kaladp0010s0189, Kaladp0050s0155, Kaladp0037s0182, Kaladp0011s0760, Kaladp0068s0181, Kaladp0029s0083, Kaladp1006s0015,
Kaladp0058s0356, Kaladp0008s0042, Kaladp0048s0192, Kaladp0048s0313, Kaladp0046s0059, Kaladp0042s0107, Kaladp0092s0114, Kaladp0067s0219, Kaladp0101s0044, Kaladp0631s0002, Kaladp0095s0109, Kaladp0091s0151, Kaladp0084s0092, Kaladp0395s0001, Kaladp0055s0285, Kaladp0010s0122, Kaladp0033s0195, Kaladp0046s0283, Kaladp0065s0012, Kaladp0095s0175, Kaladp0048s0049, Kaladp0011s0574, Kaladp0070s0079, Kaladp0032s0226, Kaladp0078s0011,
Kaladp0045s0163, Kaladp0021s0063, Kaladp0058s0639, Kaladp0089s0115, Kaladp0037s0186, Kaladp0048s0707, Kaladp0001s0309, Kaladp0053s0410, Kaladp0024s0612, Kaladp0080s0153, Kaladp0075s0016, Kaladp0071s0101, Kaladp0808s0009, Kaladp0100s0060, Kaladp1306s0001, Kaladp0045s0397, Kaladp0050s0177, Kaladp0071s0373, Kaladp0079s0161, Kaladp0058s0329, Kaladp0089s0134, Kaladp0018s0299, Kaladp0036s0210, Kaladp0095s0040, Kaladp0195s0007,
Kaladp0024s0731, Kaladp0172s0015, Kaladp0891s0012, Kaladp0033s0259, Kaladp0039s0201, Kaladp0131s0042, Kaladp0076s0358, Kaladp0011s0648, Kaladp0047s0241, Kaladp0001s0221, Kaladp0001s0194, Kaladp0085s0113, Kaladp0011s0420, Kaladp0029s0094, Kaladp0024s0209, Kaladp0066s0049, Kaladp0616s0003, Kaladp0024s0286, Kaladp0092s0171, Kaladp0060s0340, Kaladp0081s0390, Kaladp0066s0107, Kaladp0334s0002, Kaladp0185s0001, Kaladp0012s0077,
Kaladp0058s0647, Kaladp0059s0225, Kaladp0048s0626, Kaladp0039s0707, Kaladp0060s0175, Kaladp0068s0367, Kaladp0062s0061, Kaladp0045s0198, Kaladp0039s0102, Kaladp0055s0399, Kaladp0084s0052, Kaladp0076s0130, Kaladp0095s0680, Kaladp0093s0020, Kaladp0036s0091, Kaladp0543s0001, Kaladp0807s0005, Kaladp0036s0283, Kaladp0493s0001, Kaladp0042s0328, Kaladp0086s0037, Kaladp0878s0006, Kaladp0005s0026, Kaladp0064s0031, Kaladp0020s0203,
Kaladp0058s0521, Kaladp1036s0003, Kaladp0068s0052, Kaladp0042s0080, Kaladp0076s0230, Kaladp0674s0123, Kaladp0037s0384, Kaladp0047s0114, Kaladp0001s0150, Kaladp0003s0058, Kaladp0926s0018, Kaladp0008s0643, Kaladp0036s0077, Kaladp0070s0052, Kaladp0024s0391, Kaladp0079s0123, Kaladp0024s0557, Kaladp0008s0313, Kaladp0091s0165, Kaladp0088s0027, Kaladp0011s0526, Kaladp0001s0326, Kaladp0674s0010, Kaladp0045s0348, Kaladp1221s0031,
Kaladp0056s0069, Kaladp0018s0247, Kaladp0375s0016, Kaladp0066s0077, Kaladp0060s0279, Kaladp0630s0023, Kaladp0016s0246, Kaladp0131s0024, Kaladp0865s0005, Kaladp0538s0034, Kaladp0029s0042, Kaladp1198s0004, Kaladp0018s0147, Kaladp0079s0104, Kaladp0011s0246, Kaladp0520s0003, Kaladp0079s0023, Kaladp0095s0017, Kaladp0008s0755, Kaladp0075s0073, Kaladp0023s0049, Kaladp0748s0046, Kaladp0018s0129, Kaladp0020s0188, Kaladp0016s0321,
Kaladp0087s0093, Kaladp0058s0348, Kaladp0011s0115, Kaladp0081s0154, Kaladp0011s0359, Kaladp0001s0298, Kaladp0019s0002, Kaladp0840s0028, Kaladp0073s0040, Kaladp0047s0099, Kaladp0036s0301, Kaladp0005s0030, Kaladp0086s0060, Kaladp0011s1303, Kaladp0033s0060, Kaladp0070s0187, Kaladp0095s0682
